PHAs Metabolism in Robbsia andropogonis ICMP2807
Subsystem of EMBL GEMs Robbsia andropogonis ICMP2807, a genome-scale metabolic model of Robbsia andropogonis ICMP2807. It holds 24 reactions and 3 genes.
The model file names no subsystems; reactions are grouped by the subsystem or pathway that their identifiers have in BiGG, VMH, KEGG or MetaCyc, so a group may be only a fragment of its pathway.

1. 3 Hydroxyacyl ACPCoA Transacylase
   (R)-3-Hydroxydecanoyl-[acyl-carrier protein] + CoA <=> Acyl carrier protein + (R)-Hydroxydecanoyl-CoA  (cytosol)
   Genes: HWX86_RS08965 [WP_024904336_1]

2. 3 Hydroxyacyl ACPCoA Transacylase
   (R)-3-Hydroxydodecanoyl-[acyl-carrier protein] + CoA <=> Acyl carrier protein + (R)-3-Hydroxydodecanoyl-CoA  (cytosol)
   Genes: HWX86_RS08965 [WP_024904336_1]

3. 3 Hydroxyacyl ACPCoA Transacylase
   (R)-3-Hydroxytetradecanoyl-[acyl-carrier protein] + CoA <=> Acyl carrier protein + (R)-3-hydroxytetradecanoyl-coa  (cytosol)
   Genes: HWX86_RS08965 [WP_024904336_1]

4. 3 Hydroxyacyl ACPCoA Transacylase
   (R)-3-Hydroxyhexanoyl-[acyl-carrier protein] + CoA <=> Acyl carrier protein + (R)-Hydroxyhexanoyl-CoA  (cytosol)
   Genes: HWX86_RS08965 [WP_024904336_1]

5. 3 Hydroxyacyl ACPCoA Transacylase
   (R)-3-Hydroxyoctanoyl-[acyl-carrier protein] + CoA <=> Acyl carrier protein + (R)-Hydroxyoctanoyl-CoA  (cytosol)
   Genes: HWX86_RS08965 [WP_024904336_1]

6. PHAPC80
   (R)-Hydroxyoctanoyl-CoA + Medium-chain length Polyhydroxyalkanoate growing. => CoA + C8:0-Medium-chain length Polyhydroxyalkanoate.  (cytosol)
   Genes: HWX86_RS05405 [WP_082103116_1]

7. DPHAPC80
   CoA + C8:0-Medium-chain length Polyhydroxyalkanoate. => (R)-Hydroxyoctanoyl-CoA + Medium-chain length Polyhydroxyalkanoate growing.  (cytosol)

8. 3R  3 Hydroxyacyl CoANADP oxidoreductase, EC 1.1.1.36
   3-Oxooctanoyl-CoA + H+ + NADPH <=> NADP+ + (R)-Hydroxyoctanoyl-CoA  (cytosol)
   Genes: fabG [WP_046152638_1]

9. PHAPC100
   (R)-Hydroxydecanoyl-CoA + Medium-chain length Polyhydroxyalkanoate growing. => CoA + C10:0-Medium-chain length Polyhydroxyalkanoate.  (cytosol)
   Genes: HWX86_RS05405 [WP_082103116_1]

10. DPHAPC100
   CoA + C10:0-Medium-chain length Polyhydroxyalkanoate. => (R)-Hydroxydecanoyl-CoA + Medium-chain length Polyhydroxyalkanoate growing.  (cytosol)

11. 3R  3 Hydroxyacyl CoANADP oxidoreductase, EC 1.1.1.36
   3-Oxodecanoyl-CoA + H+ + NADPH <=> NADP+ + (R)-Hydroxydecanoyl-CoA  (cytosol)
   Genes: fabG [WP_046152638_1]

12. PHAPC120
   (R)-3-Hydroxydodecanoyl-CoA + Medium-chain length Polyhydroxyalkanoate growing. => CoA + C12:0-Medium-chain length Polyhydroxyalkanoate.  (cytosol)
   Genes: HWX86_RS05405 [WP_082103116_1]

13. DPHAPC120
   CoA + C12:0-Medium-chain length Polyhydroxyalkanoate. => (R)-3-Hydroxydodecanoyl-CoA + Medium-chain length Polyhydroxyalkanoate growing.  (cytosol)

14. R  Hydroxyacyl CoANADP oxidoreductase
   3-Oxododecanoyl-CoA + H+ + NADPH <=> NADP+ + (R)-3-Hydroxydodecanoyl-CoA  (cytosol)
   Genes: fabG [WP_046152638_1]

15. PHAPC121
   (R)-Hydroxydodecanoyl-5-en-CoA + Medium-chain length Polyhydroxyalkanoate growing. => CoA + C12:1-Medium-chain length Polyhydroxyalkanoate.  (cytosol)
   Genes: HWX86_RS05405 [WP_082103116_1]

16. DPHAPC121
   CoA + C12:1-Medium-chain length Polyhydroxyalkanoate. => (R)-Hydroxydodecanoyl-5-en-CoA + Medium-chain length Polyhydroxyalkanoate growing.  (cytosol)

17. PHAPC140
   (R)-3-hydroxytetradecanoyl-coa + Medium-chain length Polyhydroxyalkanoate growing. => CoA + C14:0-Medium-chain length Polyhydroxyalkanoate.  (cytosol)
   Genes: HWX86_RS05405 [WP_082103116_1]

18. DPHAPC140
   CoA + C14:0-Medium-chain length Polyhydroxyalkanoate. => (R)-3-hydroxytetradecanoyl-coa + Medium-chain length Polyhydroxyalkanoate growing.  (cytosol)

19. 3R  3 Hydroxyacyl CoANADP oxidoreductase, EC 1.1.1.36
   3-Oxotetradecanoyl-CoA + H+ + NADPH <=> NADP+ + (R)-3-hydroxytetradecanoyl-coa  (cytosol)
   Genes: fabG [WP_046152638_1]

20. PHAPC141
   (R)-3-hydroxy-cis-myristol-7-eoyl-CoA + Medium-chain length Polyhydroxyalkanoate growing. => CoA + C14:1-Medium-chain length Polyhydroxyalkanoate.  (cytosol)
   Genes: HWX86_RS05405 [WP_082103116_1]

21. DPHAPC141
   CoA + C14:1-Medium-chain length Polyhydroxyalkanoate. => (R)-3-hydroxy-cis-myristol-7-eoyl-CoA + Medium-chain length Polyhydroxyalkanoate growing.  (cytosol)

22. PHAPC60
   (R)-Hydroxyhexanoyl-CoA + Medium-chain length Polyhydroxyalkanoate growing. => CoA + C6:0-Medium-chain length Polyhydroxyalkanoate  (cytosol)
   Genes: HWX86_RS05405 [WP_082103116_1]

23. DPHAPC60
   CoA + C6:0-Medium-chain length Polyhydroxyalkanoate => (R)-Hydroxyhexanoyl-CoA + Medium-chain length Polyhydroxyalkanoate growing.  (cytosol)

24. 3R  3 Hydroxyacyl CoANADP oxidoreductase, EC 1.1.1.36
   3-Oxohexanoyl-CoA + H+ + NADPH <=> NADP+ + (R)-Hydroxyhexanoyl-CoA  (cytosol)
   Genes: fabG [WP_046152638_1]

Genes: HWX86_RS08965, HWX86_RS05405, fabG